L-serine biosynthesis in Micromonospora krabiensis

Class: Amino-acid biosynthesis. Proteins placed by automatic annotation (unreviewed entries).

Sub-pathway: L-serine from 3-phospho-D-glycerate
Step 1 of 3: phosphoglycerate dehydrogenase (EC 1.1.1.95); 2-oxoglutarate reductase (EC 1.1.1.399). Genes: GA0070620_2959 (A0A1C3N4D0)
  (2R)-3-phosphoglycerate + NAD(+) = 3-phosphooxypyruvate + NADH + H(+) [RHEA:12641]
  (R)-2-hydroxyglutarate + NAD(+) = 2-oxoglutarate + NADH + H(+) [RHEA:49612]
Step 2 of 3: phosphoserine transaminase (EC 2.6.1.52). Genes: GA0070620_3974 (A0A1C3N788)
  O-phospho-L-serine + 2-oxoglutarate = 3-phosphooxypyruvate + L-glutamate [RHEA:14329]
  4-(phosphooxy)-L-threonine + 2-oxoglutarate = (R)-3-hydroxy-2-oxo-4-phosphooxybutanoate + L-glutamate [RHEA:16573]
